N(7)-methylguanine-tRNA biosynthesis in Kutzneria kofuensis

Class: tRNA modification. Proteins placed by automatic annotation (unreviewed entries).

Member: tRNA (guanine(46)-N(7))-methyltransferase (EC 2.1.1.33). Genes: trmB (BJ998_003923, A0A7W9KHJ2)
  guanosine(46) in tRNA + S-adenosyl-L-methionine = N(7)-methylguanosine(46) in tRNA + S-adenosyl-L-homocysteine [RHEA:42708]
